A KEGG organism pathway
Organism: Labrys sp. KNU-23 (Prokaryotes > Bacteria > Alphaproteobacteria > Labrys)
Genes are placed on KEGG's reference pathway by orthology. The organism may not use every step.

Reaction sequence 1:
Step 1: Uracil <=> 5,6-Dihydrouracil. 5,6-Dihydrouracil + NAD+ <=> Uracil + NADH + H+ (R00977, EC 1.3.1.1). Catalysed by dihydropyrimidine dehydrogenase (NAD+) subunit PreT: FZC33_29560; dihydropyrimidine dehydrogenase (NAD+) subunit PreA: preA (FZC33_29565).
Step 2: 5,6-Dihydrouracil => 3-Ureidopropionate. 5,6-Dihydrouracil + H2O <=> 3-Ureidopropionate (R02269, EC 3.5.2.2). Catalysed by dihydropyrimidinase: hydA (FZC33_29700).
Step 3: 3-Ureidopropionate => beta-Alanine. 3-Ureidopropionate + H2O <=> beta-Alanine + CO2 + Ammonia (R00905, EC 3.5.1.6). Catalysed by beta-ureidopropionase / N-carbamoyl-L-amino-acid hydrolase: FZC33_29715, FZC33_03695, FZC33_27200, FZC33_27405.
Step 4: New starting compound: Thymine => (R)-5,6-Dihydrothymine. (R)-5,6-Dihydrothymine + NAD+ <=> Thymine + NADH + H+ (R11026, EC 1.3.1.1). Catalysed by dihydropyrimidine dehydrogenase (NAD+) subunit PreT: FZC33_29560; dihydropyrimidine dehydrogenase (NAD+) subunit PreA: preA.
Step 5: (R)-5,6-Dihydrothymine => (R)-3-Ureidoisobutyrate. (R)-5,6-Dihydrothymine + H2O <=> (R)-3-Ureidoisobutyrate (R03055, EC 3.5.2.2). Catalysed by dihydropyrimidinase: hydA.
Step 6: (R)-3-Ureidoisobutyrate => (R)-3-Amino-2-methylpropanoate. (R)-3-Ureidoisobutyrate + H2O <=> (R)-3-Amino-2-methylpropanoate + CO2 + Ammonia (R04666, EC 3.5.1.6). Catalysed by beta-ureidopropionase / N-carbamoyl-L-amino-acid hydrolase: FZC33_29715, FZC33_03695, FZC33_27200, FZC33_27405.

Reaction sequence 2 (genes listed for only part of it):
Step 1: L-Valine <=> 3-Methyl-2-oxobutanoic acid. L-Valine + 2-Oxoglutarate <=> 3-Methyl-2-oxobutanoic acid + L-Glutamate (R01214, EC 2.6.1.42). Catalysed by branched-chain amino acid aminotransferase: FZC33_28665, FZC33_31650.
Step 2: 3-Methyl-2-oxobutanoic acid => 2-Dehydropantoate. 5,10-Methylenetetrahydrofolate + 3-Methyl-2-oxobutanoic acid + H2O <=> Tetrahydrofolate + 2-Dehydropantoate (R01226, EC 2.1.2.11). Catalysed by 3-methyl-2-oxobutanoate hydroxymethyltransferase: panB (FZC33_34230), FZC33_02250, FZC33_06575, FZC33_30985.
Step 3: 2-Dehydropantoate <=> (R)-Pantoate. (R)-Pantoate + NADP+ <=> 2-Dehydropantoate + NADPH + H+ (R02472, EC 1.1.1.169). Catalysed by 2-dehydropantoate 2-reductase: panE (FZC33_11850), FZC33_15735, FZC33_17920.
Step 4: New starting compound: L-Aspartate => beta-Alanine. Reaction R00489. No gene is listed for this step.
Step 5: (R)-Pantoate + beta-Alanine => Pantothenate. ATP + (R)-Pantoate + beta-Alanine <=> AMP + Diphosphate + Pantothenate (R02473, EC 6.3.2.1). Catalysed by pantoate--beta-alanine ligase: FZC33_32370.

Further reactions:
  D-4'-Phosphopantothenate => (R)-4'-Phosphopantothenoyl-L-cysteine. CTP + D-4'-Phosphopantothenate + L-Cysteine <=> CMP + Diphosphate + (R)-4'-Phosphopantothenoyl-L-cysteine (R04231, EC 6.3.2.5). Catalysed by phosphopantothenoylcysteine decarboxylase / phosphopantothenate---cysteine ligase: FZC33_22560.
  (R)-4'-Phosphopantothenoyl-L-cysteine => Pantetheine 4'-phosphate. (R)-4'-Phosphopantothenoyl-L-cysteine <=> Pantetheine 4'-phosphate + CO2 (R03269, EC 4.1.1.36). Catalysed by phosphopantothenoylcysteine decarboxylase / phosphopantothenate---cysteine ligase: FZC33_22560.
  Pantothenate => D-4'-Phosphopantothenate. ATP + Pantothenate <=> ADP + D-4'-Phosphopantothenate (R03018, EC 2.7.1.33). Catalysed by type I pantothenate kinase: FZC33_23325.
  Dephospho-CoA => CoA. ATP + Dephospho-CoA <=> ADP + CoA (R00130, EC 2.7.1.24). Catalysed by dephospho-CoA kinase: FZC33_21520.
  3-Aminopropanal => beta-Alanine. 3-Aminopropanal + NAD+ + H2O <=> beta-Alanine + NADH + H+ (R00904, EC 1.2.1.3). Catalysed by aldehyde dehydrogenase (NAD+): FZC33_08650, FZC33_13405, FZC33_15510, FZC33_16595, FZC33_20195.
  Pantetheine 4'-phosphate <=> Dephospho-CoA. Dephospho-CoA + H2O <=> Pantetheine 4'-phosphate + AMP (R03036, EC 3.6.1.9). Catalysed by nucleoside triphosphate diphosphatase: mazG (FZC33_33080).
  CoA + Apo-[acyl-carrier protein] => Acyl-carrier protein + Adenosine 3',5'-bisphosphate. CoA + Apo-[acyl-carrier protein] <=> Adenosine 3',5'-bisphosphate + Acyl-carrier protein (R01625, EC 2.7.8.7, 2.7.8.-). Catalysed by holo-[acyl-carrier protein] synthase: FZC33_31215; 4'-phosphopantetheinyl transferase: FZC33_11785.
  Acyl-carrier protein => Pantetheine 4'-phosphate + Apo-[acyl-carrier protein]. Acyl-carrier protein + H2O <=> Pantetheine 4'-phosphate + Apo-[acyl-carrier protein] (R01623, EC 3.1.4.14). Catalysed by acyl carrier protein phosphodiesterase: FZC33_25310.
  Pyruvate => (S)-2-Acetolactate. (S)-2-Acetolactate + CO2 <=> 2 Pyruvate (R00226, EC 2.2.1.6). Catalysed by acetolactate synthase I/II/III large subunit: FZC33_01205, FZC33_00870, FZC33_27005, FZC33_11660, FZC33_12775, FZC33_18030, FZC33_23950; acetolactate synthase I/III small subunit: ilvN (FZC33_12770).
  (S)-2-Acetolactate => (R)-2,3-Dihydroxy-3-methylbutanoate. (R)-2,3-Dihydroxy-3-methylbutanoate + NADP+ <=> (S)-2-Acetolactate + NADPH + H+ (R04439, EC 1.1.1.86). Catalysed by ketol-acid reductoisomerase: ilvC (FZC33_12765).
  (R)-2,3-Dihydroxy-3-methylbutanoate => 3-Methyl-2-oxobutanoic acid. (R)-2,3-Dihydroxy-3-methylbutanoate <=> 3-Methyl-2-oxobutanoic acid + H2O (R04441, EC 4.2.1.9). Catalysed by dihydroxy-acid dehydratase: ilvD (FZC33_33370), ilvD (FZC33_24950).
  Pantetheine => Pantetheine 4'-phosphate. ATP + Pantetheine <=> ADP + Pantetheine 4'-phosphate (R02971, EC 2.7.1.33). Catalysed by type I pantothenate kinase: FZC33_23325.
  N-((R)-Pantothenoyl)-L-cysteine => (R)-4'-Phosphopantothenoyl-L-cysteine. ATP + N-((R)-Pantothenoyl)-L-cysteine <=> ADP + (R)-4'-Phosphopantothenoyl-L-cysteine (R04391, EC 2.7.1.33). Catalysed by type I pantothenate kinase: FZC33_23325.

This pathway is Pantothenate and CoA biosynthesis - Labrys sp. KNU-23.
KEGG pathway lne00770
Class: Metabolism > Metabolism of cofactors and vitamins

Modules complete in this genome:
  Valine/isoleucine biosynthesis, pyruvate => valine / 2-oxobutanoate => isoleucine (M00019)
  Pyrimidine degradation, uracil => beta-alanine, thymine => 3-aminoisobutanoate (M00046)
